Organism: Cuscuta australis. Proteins placed by automatic annotation (unreviewed entries).

Sub-pathway: acetoacetate and fumarate from L-phenylalanine
Step 4 of 6: homogentisate 1,2-dioxygenase (EC 1.13.11.5). Genes: DM860_000816 (A0A328CXB7)
  homogentisate + O2 = 4-maleylacetoacetate + H(+) [RHEA:15449]
Step 6 of 6: fumarylacetoacetase (EC 3.7.1.2). Genes: DM860_003628 (A0A328DKR9)
  4-fumarylacetoacetate + H2O = acetoacetate + fumarate + H(+) [RHEA:10244]

Pathway: L-phenylalanine degradation (amino-acid degradation) in Cuscuta australis.
